# Xylella fastidiosa GR31

Carbohydrate-active enzymes of this genome, by CAZy family (locus or protein name [GenBank protein]).
Taxonomy ID: 2371
Lineage: cellular organisms; Bacteria; Pseudomonadati; Pseudomonadota; Gammaproteobacteria; Lysobacterales; Lysobacteraceae; Xylella
Glycoside Hydrolases (GH) in 26 proteins; GlycosylTransferases (GT) in 28 proteins; Carbohydrate Esterases (CE) in 2 proteins; Carbohydrate-Binding Modules (CBM) in 5 proteins

GH2 (1): ACHW9U_10095 [XSS73872.1]
GH3 (3): ACHW9U_06160 (NagZ) [XSS71774.1]; ACHW9U_10100 [XSS72468.1]; ACHW9U_07525 (BglX) [XSS72022.1]
GH5 (1): ACHW9U_11295 [XSS72675.1]
GH5+CBM2 (1): ACHW9U_10220 [XSS72490.1]
GH5+CBM63 (1): ACHW9U_10250 [XSS72495.1]
GH6+CBM2 (1): ACHW9U_02875 [XSS73226.1]
GH18 (1): ACHW9U_10085 [XSS73871.1]
GH20 (1): ACHW9U_10090 [XSS72467.1]
GH23 (2): ACHW9U_08285 [XSS72154.1]; ACHW9U_03280 [XSS73765.1]
GH24 (3): ACHW9U_05850 [XSS73804.1]; ACHW9U_09165 [XSS72303.1]; ACHW9U_08400 [XSS72175.1]
GH25 (1): ACHW9U_06285 (fragment) [XSS73810.1]
GH28 (1): ACHW9U_06700 [XSS71874.1]
GH29 (2): ACHW9U_00395 [XSS72805.1]; ACHW9U_11320 [XSS73890.1]
GH35 (1): ACHW9U_10120 [XSS72471.1]
GH92 (1): ACHW9U_10115 [XSS72470.1]
GH103 (1): ACHW9U_09835 (MltB) [XSS72423.1]
GH144 (1): ACHW9U_06600 [XSS71855.1]
GH186 (1): ACHW9U_11190 [XSS72655.1]
GHnc (2): ACHW9U_05990 [XSS71743.1]; ACHW9U_11790 (fragment) [XSS73909.1]
GT2 (7): ACHW9U_09360 [XSS73859.1]; ACHW9U_05785 [XSS71710.1]; ACHW9U_09355 [XSS72337.1]; ACHW9U_07000 [XSS71929.1]; ACHW9U_00720 [XSS72860.1]; ACHW9U_04540 [XSS73512.1]; ACHW9U_09410 (MdoH) [XSS72345.1]
GT4 (5): ACHW9U_06195 [XSS71780.1]; ACHW9U_00375 [XSS72801.1]; ACHW9U_09955 [XSS72444.1]; ACHW9U_09925 [XSS72439.1]; ACHW9U_03730 [XSS73378.1]
GT4+GT4 (2): ACHW9U_07020 [XSS71933.1]; ACHW9U_09915 [XSS72437.1]
GT9 (1): ACHW9U_09720 [XSS72404.1]
GT19 (1): ACHW9U_01675 (LpxB) [XSS73019.1]
GT26 (1): ACHW9U_06180 [XSS71778.1]
GT28 (1): ACHW9U_10305 (MurG) [XSS72505.1]
GT30 (1): ACHW9U_00390 (WaaA) [XSS72804.1]
GT51 (4): ACHW9U_07825 [XSS72073.1]; ACHW9U_08900 (MtgA) [XSS73848.1]; ACHW9U_09930 (MrcB) [XSS73868.1]; ACHW9U_05620 (PbpC) [XSS73706.1]
GT70 (1): ACHW9U_06185 [XSS73808.1]
GT119 (2): ACHW9U_10310 (FtsW) [XSS72506.1]; ACHW9U_03060 (RodA) [XSS73258.1]
GT121 (2): ACHW9U_04535 [XSS73511.1]; ACHW9U_00380 [XSS72802.1]
CE9 (1): ACHW9U_03710 (NagA) [XSS73375.1]
CE11 (1): ACHW9U_10275 (LpxC) [XSS72500.1]
CBM50 (2): ACHW9U_10050 [XSS72462.1]; ACHW9U_08205 [XSS72139.1]